A KEGG organism pathway
Organism: Bacillus paranthracis (Prokaryotes > Bacteria > Bacilli > Bacillus)
The steps and any description are KEGG's general ones. This genome's genes are matched to them by orthology.
Only part of this genome's gene assignments is listed here.

Reaction sequence 1
1) L-Aspartate => 4-Phospho-L-aspartate. ATP + L-Aspartate <=> ADP + 4-Phospho-L-aspartate (R00480, EC 2.7.2.4). Catalysed by aspartate kinase: NLJ82_09060, dapG (NLJ82_18285).
2) 4-Phospho-L-aspartate => L-Aspartate 4-semialdehyde. L-Aspartate 4-semialdehyde + Orthophosphate + NADP+ <=> 4-Phospho-L-aspartate + NADPH + H+ (R02291, EC 1.2.1.11). Catalysed by aspartate-semialdehyde dehydrogenase: NLJ82_11705, asd (NLJ82_18290).
3) L-Aspartate 4-semialdehyde <=> L-Homoserine. L-Homoserine + NAD+ <=> L-Aspartate 4-semialdehyde + NADH + H+ (R01773, EC 1.1.1.3). Catalysed by homoserine dehydrogenase: NLJ82_09735, NLJ82_12365, NLJ82_26660. Alternatively: L-Homoserine + NADP+ <=> L-Aspartate 4-semialdehyde + NADPH + H+ (R01775, EC 1.1.1.3). Catalysed by homoserine dehydrogenase: NLJ82_09735, NLJ82_12365, NLJ82_26660.
4) L-Homoserine => O-Phospho-L-homoserine. ATP + L-Homoserine <=> ADP + O-Phospho-L-homoserine (R01771, EC 2.7.1.39). Catalysed by homoserine kinase: thrB (NLJ82_09745).
5) O-Phospho-L-homoserine => L-Threonine. O-Phospho-L-homoserine + H2O <=> L-Threonine + Orthophosphate (R01466, EC 4.2.3.1). Catalysed by threonine synthase: thrC (NLJ82_09740).

Reaction sequence 2
1) Glycine + Lipoylprotein <=> [Protein]-S8-aminomethyldihydrolipoyllysine + CO2 (R03425, EC 1.4.4.2). Catalysed by glycine cleavage system P protein (glycine dehydrogenase) subunit 1: gcvPA (NLJ82_20550); glycine cleavage system P protein (glycine dehydrogenase) subunit 2: gcvPB (NLJ82_20545).
2) [Protein]-S8-aminomethyldihydrolipoyllysine + Tetrahydrofolate <=> Dihydrolipoylprotein + 5,10-Methylenetetrahydrofolate + Ammonia (R04125, EC 2.1.2.10). Catalysed by glycine cleavage system T protein (aminomethyltransferase): gcvT (NLJ82_20555).
3) Dihydrolipoylprotein => Lipoylprotein. Dihydrolipoylprotein + NAD+ <=> Lipoylprotein + NADH + H+ (R03815, EC 1.8.1.4). Catalysed by dihydrolipoyl dehydrogenase: lpdA (NLJ82_13035), lpdA (NLJ82_19260), lpdA (NLJ82_20245).
4) From the substrate of step 2: Glycine + Tetrahydrofolate => Ammonia + 5,10-Methylenetetrahydrofolate. Glycine + Tetrahydrofolate + NAD+ <=> 5,10-Methylenetetrahydrofolate + Ammonia + CO2 + NADH + H+ (R01221, EC 1.4.1.27). Catalysed by glycine cleavage system P protein (glycine dehydrogenase) subunit 1: gcvPA; glycine cleavage system P protein (glycine dehydrogenase) subunit 2: gcvPB; dihydrolipoyl dehydrogenase: lpdA; glycine cleavage system T protein (aminomethyltransferase): gcvT; glycine cleavage system H protein: gcvH (NLJ82_24505).

Reaction sequence 3 (genes listed for only part of it)
1) 3-Phospho-D-glycerate <=> 3-Phosphonooxypyruvate. 3-Phospho-D-glycerate + NAD+ <=> 3-Phosphonooxypyruvate + NADH + H+ (R01513, EC 1.1.1.95). Catalysed by D-3-phosphoglycerate dehydrogenase / 2-oxoglutarate reductase: NLJ82_15385.
2) 3-Phosphonooxypyruvate <=> O-Phospho-L-serine. O-Phospho-L-serine + 2-Oxoglutarate <=> 3-Phosphonooxypyruvate + L-Glutamate (R04173, EC 2.6.1.52). Catalysed by phosphoserine aminotransferase: serC (NLJ82_15390).
3) O-Phospho-L-serine => L-Serine. Reaction R00582.

Further reactions
  Glycine <=> L-Serine. 5,10-Methylenetetrahydrofolate + Glycine + H2O <=> Tetrahydrofolate + L-Serine (R00945, EC 2.1.2.1). Catalysed by glycine hydroxymethyltransferase: glyA (NLJ82_26225).
  L-Serine => Pyruvate. L-Serine <=> Pyruvate + Ammonia (R00220, EC 4.3.1.17, 4.3.1.19). Catalysed by L-serine dehydratase: sdaAA (NLJ82_20130), sdaAB (NLJ82_20135); threonine dehydratase: ilvA (NLJ82_09245), tdcB (NLJ82_11875).
  L-Cystathionine <=> L-Cysteine. L-Cystathionine + H2O <=> L-Cysteine + Ammonia + 2-Oxobutanoate (R01001, EC 4.4.1.1). Catalysed by cystathionine gamma-lyase / homocysteine desulfhydrase: NLJ82_21250.
  Glycine <=> L-2-Amino-3-oxobutanoic acid. Acetyl-CoA + Glycine <=> CoA + L-2-Amino-3-oxobutanoic acid (R00371, EC 2.3.1.29). Catalysed by glycine C-acetyltransferase: NLJ82_03325.
  Aminoacetone => Methylglyoxal. Aminoacetone + H2O + Oxygen <=> Methylglyoxal + Ammonia + Hydrogen peroxide (R02529, EC 1.4.3.4). Catalysed by monoamine oxidase: NLJ82_10020.
  L-Threonine => 2-Oxobutanoate. L-Threonine <=> 2-Oxobutanoate + Ammonia (R00996, EC 4.3.1.19). Catalysed by threonine dehydratase: ilvA, tdcB.
  L-Serine <=> D-Serine (R00589, EC 5.1.1.10). Catalysed by amino-acid racemase: NLJ82_10745, NLJ82_23310.
  D-Serine <=> Pyruvate. D-Serine <=> Pyruvate + Ammonia (R00221, EC 4.3.1.18). Catalysed by D-serine dehydratase: dsdA (NLJ82_08925).
  L-Serine => Phosphatidylserine. CDP-diacylglycerol + L-Serine <=> CMP + Phosphatidylserine (R01800, EC 2.7.8.8). Catalysed by CDP-diacylglycerol---serine O-phosphatidyltransferase: pssA (NLJ82_05085), pssA (NLJ82_07355).
  L-Serine => L-Tryptophan. L-Serine + Indoleglycerol phosphate <=> L-Tryptophan + D-Glyceraldehyde 3-phosphate + H2O (R02722, EC 4.2.1.20). Catalysed by tryptophan synthase alpha chain: trpA (NLJ82_06445); tryptophan synthase beta chain: trpB (NLJ82_06440).
  D-Glycerate <=> Hydroxypyruvate. D-Glycerate + NAD+ <=> Hydroxypyruvate + NADH + H+ (R01388, EC 1.1.1.81). Catalysed by glyoxylate/hydroxypyruvate/2-ketogluconate reductase: NLJ82_24090.
  D-Glycerate <=> Hydroxypyruvate. D-Glycerate + NADP+ <=> Hydroxypyruvate + NADPH + H+ (R01392, EC 1.1.1.79, 1.1.1.81). Catalysed by glyoxylate/hydroxypyruvate/2-ketogluconate reductase: NLJ82_24090.
  D-Glycerate => 2-Phospho-D-glycerate. D-Glycerate + ATP <=> 2-Phospho-D-glycerate + ADP (R08572, EC 2.7.1.165). Catalysed by glycerate 2-kinase: NLJ82_00940.
  2-Phospho-D-glycerate <=> 3-Phospho-D-glycerate (R01518, EC 5.4.2.11, 5.4.2.12). Catalysed by 2,3-bisphosphoglycerate-dependent phosphoglycerate mutase: NLJ82_08775, NLJ82_10250, gpmA (NLJ82_11970), NLJ82_24410, NLJ82_27840; 2,3-bisphosphoglycerate-independent phosphoglycerate mutase: gpmI (NLJ82_25185).

This pathway is Glycine, serine and threonine metabolism - Bacillus paranthracis.
KEGG pathway bpan00260
Class: Metabolism > Amino acid metabolism

Modules complete in this genome
  Threonine biosynthesis, aspartate => homoserine => threonine (M00018)
  Glycine cleavage system (M00621)
